Target: Abcb5
Organism: Rattus norvegicus (translated from human by orthology)
Evidence: text mining, prediction, high-throughput screens or automatic expansion of pathway diagrams; not curated as such by hand
Identifier: D4AEL4

Text-mined or predicted regulation:
Prdm14 regulates transcription of Abcb5 [PAZAR, DoRothEA confidence D; PMID 20953172]
Transcription factors without a cited paper, each regulates transcription of Abcb5: A0A8I5ZMQ8, Foxa1, Foxp1, Hnf4a, Mitf [PAZAR, DoRothEA confidence D]; A6IHU9 [HOCOMOCO, PAZAR, DoRothEA confidence C]; Lef1 [ReMap, DoRothEA confidence D]